Glycerophospholipid metabolism in Penicillium chrysogenum
Subsystem of Penicillium chrysogenum (RamanLab/Metabolic-Modelling-of-the-ISS-Microbiome), a genome-scale metabolic model of Penicillium chrysogenum. It holds 3 reactions and 6 genes.
The model file names no subsystems; reactions are grouped by the subsystem or pathway that their identifiers have in BiGG, VMH, KEGG or MetaCyc, so a group may be only a fragment of its pathway.

1. sn-glycerol-3-phosphate:NAD+ 2-oxidoreductase, EC 1.1.1.8, 1.1.1.94
   NADH + Glycerone-phosphate → Glycerol-3-phosphate + NAD  (cytosol)
   Genes: EN45_006040 and EN45_055900
   Rhea 11095; KEGG R00842; MetaNetX MNXR99876

2. phosphatidyl-L-serine carboxy-lyase, EC 4.1.1.65
   ps_BS → CO2 + Phosphatidylethanolamine  (cytosol)
   Genes: EN45_114620 and EN45_075520 and EN45_035060
   Rhea 20829, 20831; KEGG R02055; MetaNetX MNXR107292

3. sn-Glycero-3-phosphocholine glycerophosphohydrolase, EC 3.1.4.2, 3.1.4.46
   Glycerophosphocholine + H2O → Choline + Glycerol-3-phosphate  (cytosol)
   Genes: EN45_069760
   Rhea 16062, 16064; KEGG R01030; MetaNetX MNXR141159, MNXR100410